# Protein modification > phosphorylation > TKL protein kinase superfamily > protein kinase (LRR-VII)

Organism: Zostera marina
Source: MapMan bin assignment (PLAZA 5.0)

Genes assigned to this bin (8):
Zosma02g22180, Zosma05g17630, Zosma05g21180, Zosma06g03310, Zosma05g30850, Zosma05g25880, Zosma03g14440, Zosma05g31540

Identifier: 18.4.1.7
Parent bin: Protein modification > phosphorylation > TKL protein kinase superfamily
